Lipopolysaccharide biosynthesis in Candidatus Sedimenticola endophacoides

Class: Bacterial outer membrane biogenesis. Proteins placed by automatic annotation (unreviewed entries).

Member: 3-deoxy-8-phosphooctulonate synthase (EC 2.5.1.55). Genes: kdsA (B0D84_02140, A0A657PLD2)
  D-arabinose 5-phosphate + phosphoenolpyruvate + H2O = 3-deoxy-alpha-D-manno-2-octulosonate-8-phosphate + phosphate [RHEA:14053]
